# One carbon pool by folate - Jeotgalibaca porci
KEGG pathway jpo00670
Organism: Jeotgalibaca porci (Prokaryotes > Bacteria > Bacilli > Jeotgalibaca)
Projected from a reference pathway through KEGG orthologs, so not all of it need apply to this organism.
Class: Metabolism > Metabolism of cofactors and vitamins

[C1-unit interconversion, prokaryotes (module M00140, complete in this genome)]
1. Tetrahydrofolate <=> 5,10-Methylenetetrahydrofolate. 5,10-Methylenetetrahydrofolate + Glycine + H2O <=> Tetrahydrofolate + L-Serine (R00945, EC 2.1.2.1). Catalysed by glycine hydroxymethyltransferase: G7058_01915.
2. 5,10-Methylenetetrahydrofolate <=> 5,10-Methenyltetrahydrofolate. 5,10-Methylenetetrahydrofolate + NADP+ <=> 5,10-Methenyltetrahydrofolate + NADPH (R01220, EC 1.5.1.5). Catalysed by methylenetetrahydrofolate dehydrogenase (NADP+) / methenyltetrahydrofolate cyclohydrolase: folD (G7058_11470).
3. 5,10-Methenyltetrahydrofolate <=> 10-Formyltetrahydrofolate. 5,10-Methenyltetrahydrofolate + H2O <=> 10-Formyltetrahydrofolate + H+ (R01655, EC 3.5.4.9). Catalysed by methylenetetrahydrofolate dehydrogenase (NADP+) / methenyltetrahydrofolate cyclohydrolase: folD.
4. 10-Formyltetrahydrofolate <=> Tetrahydrofolate. Tetrahydrofolate + Formate + ATP <=> ADP + Orthophosphate + 10-Formyltetrahydrofolate (R00943, EC 6.3.4.3). Catalysed by formate--tetrahydrofolate ligase: G7058_01130.

[Further reactions]
  Tetrahydrofolate <=> 5,10-Methylenetetrahydrofolate. [Protein]-S8-aminomethyldihydrolipoyllysine + Tetrahydrofolate <=> Dihydrolipoylprotein + 5,10-Methylenetetrahydrofolate + Ammonia (R04125, EC 2.1.2.10). Catalysed by glycine cleavage system T protein (aminomethyltransferase): gcvT (G7058_10235).
  5,10-Methylenetetrahydrofolate <=> Dihydrofolate. dUMP + 5,10-Methylenetetrahydrofolate <=> Dihydrofolate + dTMP (R02101, EC 2.1.1.45). Catalysed by thymidylate synthase: G7058_01120.
  Dihydrofolate <=> Tetrahydrofolate. Tetrahydrofolate + NAD+ <=> Dihydrofolate + NADH + H+ (R00936, EC 1.5.1.3). Catalysed by dihydrofolate reductase: G7058_01115; dihydrofolate reductase (trimethoprim resistance protein): G7058_00790.
  Dihydrofolate <=> Tetrahydrofolate. Tetrahydrofolate + NADP+ <=> Dihydrofolate + NADPH + H+ (R00939, EC 1.5.1.3). Catalysed by dihydrofolate reductase: G7058_01115; dihydrofolate reductase (trimethoprim resistance protein): G7058_00790.
  5,10-Methenyltetrahydrofolate => Folinic acid. Folinic acid <=> 5,10-Methenyltetrahydrofolate + H2O (R02300, EC 2.1.2.10). Catalysed by glycine cleavage system T protein (aminomethyltransferase): gcvT.
  Folinic acid => 5,10-Methenyltetrahydrofolate. ATP + Folinic acid + H+ <=> ADP + Orthophosphate + 5,10-Methenyltetrahydrofolate (R02301, EC 6.3.3.2). Catalysed by 5-formyltetrahydrofolate cyclo-ligase: G7058_10830.
  10-Formyltetrahydrofolate => Tetrahydrofolate. L-Methionyl-tRNA + 10-Formyltetrahydrofolate <=> Tetrahydrofolate + N-Formylmethionyl-tRNA (R03940, EC 2.1.2.9). Catalysed by methionyl-tRNA formyltransferase: G7058_02150.
  Folate => Tetrahydrofolate. Tetrahydrofolate + 2 NAD+ <=> Folate + 2 NADH + 2 H+ (R00937, EC 1.5.1.3). Catalysed by dihydrofolate reductase: G7058_01115; dihydrofolate reductase (trimethoprim resistance protein): G7058_00790.
  Folate => Tetrahydrofolate. Tetrahydrofolate + 2 NADP+ <=> Folate + 2 NADPH + 2 H+ (R00940, EC 1.5.1.3). Catalysed by dihydrofolate reductase: G7058_01115; dihydrofolate reductase (trimethoprim resistance protein): G7058_00790.
  Folate <=> Dihydrofolate. Dihydrofolate + NAD+ <=> Folate + NADH + H+ (R02235, EC 1.5.1.3). Catalysed by dihydrofolate reductase: G7058_01115; dihydrofolate reductase (trimethoprim resistance protein): G7058_00790.
  Folate <=> Dihydrofolate. Dihydrofolate + NADP+ <=> Folate + NADPH + H+ (R02236, EC 1.5.1.3). Catalysed by dihydrofolate reductase: G7058_01115; dihydrofolate reductase (trimethoprim resistance protein): G7058_00790.

[Compounds on the reference map, across all species]
Tetrahydrofolate; 5,10-Methylenetetrahydrofolate; 10-Formyltetrahydrofolate; Dihydrofolate; 5-Methyltetrahydrofolate; 5,10-Methenyltetrahydrofolate; Folate; 5-Formiminotetrahydrofolate; Folinic acid

[Modules complete in this genome]
  C1-unit interconversion, prokaryotes (M00140)
  Glycine cleavage system (M00621)

[Related pathways]
  Folate biosynthesis
